Subunit: MED10
Organism: Homo sapiens

Predicted complexes listed under this subunit:
MED24, CCNC, CDK8, MED1, MED27, MED13L, MED25, MED12L, MED12, MED8, MED10, CDK19, MED28, MED20, MED9, MED13, MED23, MED16 [hu.MAP]